Organism: Micromonospora sagamiensis. Proteins placed by automatic annotation (unreviewed entries).

Sub-pathway: 2-amino-4-hydroxy-6-hydroxymethyl-7,8-dihydropteridine diphosphate from 7,8-dihydroneopterin triphosphate
Step 3 of 4: dihydroneopterin aldolase (EC 4.1.2.25). Genes: JD81_00192 (A0A562W8X1)
  7,8-dihydroneopterin = 6-hydroxymethyl-7,8-dihydropterin + glycolaldehyde [RHEA:10540]
Step 4 of 4: 2-amino-4-hydroxy-6-hydroxymethyldihydropteridine diphosphokinase (EC 2.7.6.3). Genes: JD81_00193 (A0A562W8Z2)
  6-hydroxymethyl-7,8-dihydropterin + ATP = (7,8-dihydropterin-6-yl)methyl diphosphate + AMP + H(+) [RHEA:11412]

Sub-pathway: 7,8-dihydrofolate from 2-amino-4-hydroxy-6-hydroxymethyl-7,8-dihydropteridine diphosphate and 4-aminobenzoate
Step 1 of 2: dihydropteroate synthase (EC 2.5.1.15). Genes: JD81_00191 (A0A562W9E4)
  (7,8-dihydropterin-6-yl)methyl diphosphate + 4-aminobenzoate = 7,8-dihydropteroate + diphosphate [RHEA:19949]

Not placed at a step:
Other members. Genes: JD81_05054 (A0A562WNU5)

Pathway: tetrahydrofolate biosynthesis (cofactor biosynthesis) in Micromonospora sagamiensis.
